Organism: Methylotuvimicrobium alcaliphilum 20Z. Proteins placed by automatic annotation (unreviewed entries).

Sub-pathway: protoheme from protoporphyrin-IX
Step 1 of 1: protoporphyrin ferrochelatase (EC 4.98.1.1); coproporphyrin ferrochelatase (EC 4.99.1.9). Genes: hemH (MEALZ_3642, G4SXD6)
  heme b + 2 H(+) = protoporphyrin IX + Fe(2+) [RHEA:22584]
  Fe-coproporphyrin III + 2 H(+) = coproporphyrin III + Fe(2+) [RHEA:49572]

Not placed at a step:
Other members. Genes: MEALZ_3071 (G4T2K8)

Pathway: protoheme biosynthesis (porphyrin-containing compound metabolism) in Methylotuvimicrobium alcaliphilum 20Z.
